A KEGG organism pathway
Organism: Anoxybacillus flavithermus (Prokaryotes > Bacteria > Bacilli > Anoxybacillus)
Projected from a reference pathway through KEGG orthologs, so not all of it need apply to this organism.

Genes
  Aflv_0722: Preprotein translocase subunits SecDF [K12257]
  secE (Aflv_0090): Preprotein translocase subunit SecE [K03073]
  secG (Aflv_2500): Preprotein translocase subunit SecG [K03075]
  secY (Aflv_0125): Preprotein translocase subunit SecY [K03076]
  Aflv_0717: Preprotein translocase subunit YajC [K03210]
  spoIIIJ (Aflv_1542): Stage III sporulation protein J essential for sigma-G activity [K03217]
  spoIIIJ (Aflv_2861): Stage III sporulation protein J, essential for sigma-G activity [K03217]
  secA (Aflv_2563): Preprotein translocase subunit SecA (ATPase, RNA helicase) [K03070; EC 7.4.2.8]
  secA (Aflv_2639): Preprotein translocase subunit SecA [K03070; EC 7.4.2.8]
  ftsY (Aflv_1767): Signal recognition particle GTPase [K03110]
  ffh (Aflv_1765): Signal recognition particle GTPase [K03106; EC 3.6.5.4]
  tatA (Aflv_1457): Twin-arginine protein translocation pathway component TatAD [K03116]
  tatC (Aflv_1456): Twin-arginine protein translocation pathway component TatAD [K03118]

This pathway is Bacterial secretion system - Anoxybacillus flavithermus.
KEGG pathway afl03070
Class: Environmental Information Processing > Membrane transport
